EMBL GEMs Muribacter muris Ackerman80 443D: Threonine and Lysine Metabolism
Organism: Muribacter muris Ackerman80 443D
13 reactions and 14 genes.
The model file names no subsystems; reactions are grouped by the subsystem or pathway that their identifiers have in BiGG, VMH, KEGG or MetaCyc, so a group may be only a fragment of its pathway.

- L-Aspartate + ATP ⇌ 4-Phospho-L-aspartate + ADP in the cytosol. Aspartate kinase (EC 2.7.2.4), encoded by WP_047977389.1 or WP_047977853.1.
- L-Aspartate 4-semialdehyde + NADP+ + Phosphate ⇌ 4-Phospho-L-aspartate + H+ + NADPH in the cytosol. Aspartate-semialdehyde dehydrogenase (EC 1.2.1.11), encoded by WP_047975951.1 or WP_047976972.1.
- L-Allo-threonine + NADP+ ⇌ L-2-Amino-3-oxobutanoate + H+ + NADPH in the cytosol. L-allo-threonine dehydrogenase (EC 1.1.1.381), encoded by WP_047975911.1.
- L-Homoserine + NADP+ ⇌ L-Aspartate 4-semialdehyde + H+ + NADPH in the cytosol. Homoserine dehydrogenase (NADPH) (EC 1.1.1.3), encoded by WP_047977389.1.
- L-Aspartate 4-semialdehyde + Pyruvate → 2,3-Dihydrodipicolinate + H+ + 2 H2O in the cytosol. Dihydrodipicolinate synthase, encoded by WP_047976610.1.
- 2,3-Dihydrodipicolinate + H+ + NADPH → NADP+ + 2,3,4,5-Tetrahydrodipicolinate in the cytosol. Dihydrodipicolinate reductase (NADPH) (EC 1.3.1.26), encoded by WP_047977815.1.
- H2O + Succinyl-CoA + 2,3,4,5-Tetrahydrodipicolinate → CoA + N-Succinyl-2-L-amino-6-oxoheptanedioate in the cytosol. Tetrahydrodipicolinate succinylase (EC 2.3.1.117), encoded by WP_047976498.1.
- 2-Oxoglutarate + N-Succinyl-LL-2,6-diaminoheptanedioate ⇌ L-Glutamate + N-Succinyl-2-L-amino-6-oxoheptanedioate in the cytosol. Succinyldiaminopimelate transaminase (EC 2.6.1.17), encoded by WP_047976125.1.
- ATP + L-Homoserine → ADP + H+ + O-Phospho-L-homoserine in the cytosol. Homoserine kinase (EC 2.7.1.39), encoded by WP_047977388.1.
- H2O + O-Phospho-L-homoserine → Phosphate + L-Threonine in the cytosol. Threonine synthase (EC 4.2.3.1), encoded by WP_047977996.1.
- H2O + N-Succinyl-LL-2,6-diaminoheptanedioate → LL-2,6-Diaminoheptanedioate + Succinate in the cytosol. Succinyl-diaminopimelate desuccinylase (EC 3.5.1.18), encoded by WP_047976090.1.
- LL-2,6-Diaminoheptanedioate ⇌ Meso-2,6-Diaminoheptanedioate in the cytosol. Diaminopimelate epimerase (EC 5.1.1.7), encoded by WP_047976003.1.
- Meso-2,6-Diaminoheptanedioate + H+ → CO2 + L-Lysine in the cytosol. Diaminopimelate decarboxylase (EC 4.1.1.20), encoded by WP_047975823.1.